NADH dehydrogenase in Candidatus Desulfobacillus denitrificans

Genome GCA_017347485.1 (Betaproteobacteria); 14 of 15 orthologous groups present.

- NuoB, NADH:ubiquinone oxidoreductase 20 kD subunit (chain B) or related Fe-S oxidoreductase (COG0377; EC 7.1.1.2): DSYM_20530 (BBO21354.1, 158 aa)
  a ubiquinone + NADH + 5 H(+)(in) = a ubiquinol + NAD(+) + 4 H(+)(out)
- NuoD, NADH:ubiquinone oxidoreductase 49 kD subunit (chain D) (COG0649; EC 7.1.1.2): DSYM_20510 (BBO21352.1, 417 aa)
  a ubiquinone + NADH + 5 H(+)(in) = a ubiquinol + NAD(+) + 4 H(+)(out)
- NuoK, NADH:ubiquinone oxidoreductase subunit 11 or 4L (chain K) (COG0713; EC 7.1.1.2): DSYM_20440 (BBO21345.1, 101 aa)
  a ubiquinone + NADH + 5 H(+)(in) = a ubiquinol + NAD(+) + 4 H(+)(out)
- NuoA, NADH:ubiquinone oxidoreductase subunit 3 (chain A) (COG0838; EC 7.1.1.2): DSYM_20540 (BBO21355.1, 124 aa)
  a ubiquinone + NADH + 5 H(+)(in) = a ubiquinol + NAD(+) + 4 H(+)(out)
- NuoJ, NADH:ubiquinone oxidoreductase subunit 6 (chain J) (COG0839; EC 7.1.1.2): DSYM_20450 (BBO21346.1, 198 aa)
  a ubiquinone + NADH + 5 H(+)(in) = a ubiquinol + NAD(+) + 4 H(+)(out)
- NuoC, NADH:ubiquinone oxidoreductase 27 kD subunit (chain C) (COG0852; EC 7.1.1.2): DSYM_20520 (BBO21353.1, 201 aa)
  a ubiquinone + NADH + 5 H(+)(in) = a ubiquinol + NAD(+) + 4 H(+)(out)
- NuoH, NADH:ubiquinone oxidoreductase subunit 1 (chain H) (COG1005; EC 7.1.1.2): DSYM_20470 (BBO21348.1, 363 aa)
  a ubiquinone + NADH + 5 H(+)(in) = a ubiquinol + NAD(+) + 4 H(+)(out)
- NuoN, NADH:ubiquinone oxidoreductase subunit 2 (chain N) (COG1007; EC 7.1.1.2): DSYM_20410 (BBO21342.1, 492 aa)
  a ubiquinone + NADH + 5 H(+)(in) = a ubiquinol + NAD(+) + 4 H(+)(out)
- NuoM, NADH:ubiquinone oxidoreductase subunit 4 (chain M) (COG1008; EC 7.1.1.2): DSYM_20420 (BBO21343.1, 493 aa)
  a ubiquinone + NADH + 5 H(+)(in) = a ubiquinol + NAD(+) + 4 H(+)(out)
- NuoL, Membrane H+-translocase/NADH:ubiquinone oxidoreductase subunit 5 (chain L)/Multisubunit Na+/H+ antiporter, MnhA subunit (COG1009; EC 7.1.1.2): DSYM_20430 (BBO21344.1, 682 aa)
  a ubiquinone + NADH + 5 H(+)(in) = a ubiquinol + NAD(+) + 4 H(+)(out)
- NuoG, NADH dehydrogenase/NADH:ubiquinone oxidoreductase 75 kD subunit (chain G) (COG1034; EC 7.1.1.2): DSYM_11770 (BBO20478.1, 241 aa), DSYM_20480 (BBO21349.1, 775 aa)
  a ubiquinone + NADH + 5 H(+)(in) = a ubiquinol + NAD(+) + 4 H(+)(out)
- NuoI, Formate hydrogenlyase subunit 6/NADH:ubiquinone oxidoreductase 23 kD subunit (chain I) (COG1143; EC 7.1.1.2): DSYM_03060 (BBO19607.1, 83 aa), DSYM_12590 (BBO20560.1, 84 aa), DSYM_19100 (BBO21211.1, 600 aa), DSYM_20460 (BBO21347.1, 165 aa), DSYM_28100 (BBO22111.1, 295 aa)
  a ubiquinone + NADH + 5 H(+)(in) = a ubiquinol + NAD(+) + 4 H(+)(out)
- NuoF, NADH:ubiquinone oxidoreductase, NADH-binding 51 kD subunit (chain F) (COG1894; EC 7.1.1.2): DSYM_11760 (BBO20477.1, 596 aa), DSYM_20490 (BBO21350.1, 437 aa), DSYM_25580 (BBO21859.1, 516 aa)
  a ubiquinone + NADH + 5 H(+)(in) = a ubiquinol + NAD(+) + 4 H(+)(out)
- NuoE, NADH:ubiquinone oxidoreductase 24 kD subunit (chain E) (COG1905; EC 7.1.1.2): DSYM_11760 (BBO20477.1, 596 aa), DSYM_20500 (BBO21351.1, 157 aa), DSYM_25570 (BBO21858.1, 156 aa)
  a ubiquinone + NADH + 5 H(+)(in) = a ubiquinol + NAD(+) + 4 H(+)(out)
Not found in this genome: NDUFA12 (COG3761)
